# Xylene degradation - Leuconostoc kimchii
KEGG pathway lki00622
Organism: Leuconostoc kimchii (Prokaryotes > Bacteria > Bacilli > Leuconostoc)
The steps and any description are KEGG's general ones. This genome's genes are matched to them by orthology.
Only part of this genome's gene assignments is listed here.
Class: Metabolism > Xenobiotics biodegradation and metabolism

Reactions:
* 2-Hydroxy-2,4-pentadienoate => 4-Hydroxy-2-oxopentanoate. 2-Hydroxy-2,4-pentadienoate + H2O <=> 4-Hydroxy-2-oxopentanoate (R02601, EC 4.2.1.80). Catalysed by 2-keto-4-pentenoate hydratase: LKI_02305.
* 4-Methylcatechol => 2-Hydroxy-5-methyl-cis,cis-muconic semialdehyde. 4-Methylcatechol + Oxygen <=> 2-Hydroxy-5-methyl-cis,cis-muconic semialdehyde (R05295, EC 1.13.11.2). Catalysed by catechol 2,3-dioxygenase: LKI_04000.
* 2-Hydroxy-5-methyl-cis,cis-muconate <=> 2-Oxo-5-methyl-cis-muconate (R05389, EC 5.3.2.6). Catalysed by 4-oxalocrotonate tautomerase: LKI_09015.
* 2,3-Dihydroxytoluene => 2-Hydroxy-6-keto-2,4-heptadienoate. 2,3-Dihydroxytoluene + Oxygen <=> 2-Hydroxy-6-keto-2,4-heptadienoate (R04089, EC 1.13.11.2). Catalysed by catechol 2,3-dioxygenase: LKI_04000.
